LPS core biosynthesis in Hymenobacter setariae

Class: Bacterial outer membrane biogenesis. Proteins placed by automatic annotation (unreviewed entries).

Member: lipid IVA 3-deoxy-D-manno-octulosonic acid transferase (EC 2.4.99.12). Genes: FNT36_02615 (A0A558C2I3)
  lipid IVA (E. coli) + CMP-3-deoxy-beta-D-manno-octulosonate = alpha-Kdo-(2->6)-lipid IVA (E. coli) + CMP + H(+) [RHEA:28066]
